16bestgem Undaria pinnatifida: glycogen biosynthesis I (from ADP-D-Glucose)
Organism: Undaria pinnatifida
3 reactions and 10 genes.

1. phosphoglucomutase (PHOSPHOGLUCMUT-RXN)
   α-D-glucopyranose 1-phosphate ⇌ D-glucopyranose 6-phosphate  (cytosol)
   Genes: (UNPIN0584CG0030) or (UNPIN0354CG0180) or (UNPIN0421CG0040) or (UNPIN2665CG0030) or (UNPIN0767CG0040) or (UNPIN0032CG0370) or (UNPIN0407CG0020)

2. (1->4)-alpha-D-glucan:(1->4)-alpha-D-glucan 6-alpha-D-[(1->4)-alpha-D-glucano]-transferase (GLYCOGEN-BRANCH-RXN)
   a (1→4)-α-D-glucan → a glycogen  (cytosol)
   Genes: UNPIN0741CG0060 and UNPIN1109CG0010

3. ADP-glucose:1,4-alpha-D-glucan 4-alpha-D-glucosyltransferase (GLYCOGENSYN-RXN)
   ADP-α-D-glucose + a (1→4)-α-D-glucan ⇌ ADP + a (1→4)-α-D-glucan  (cytosol)
   Genes: UNPIN0099CG0230